Pyridoxal 5'-phosphate salvage in Pseudomonas knackmussii B13

Class: Cofactor metabolism. Proteins placed by automatic annotation (unreviewed entries).

Sub-pathway: pyridoxal 5'-phosphate from pyridoxal
Step 1 of 1: pyridoxal kinase (EC 2.7.1.35). Genes: pdxY (PKB_0138, A0A024HAH7)
  pyridoxal + ATP = pyridoxal 5'-phosphate + ADP + H(+) [RHEA:10224]

Sub-pathway: pyridoxal 5'-phosphate from pyridoxine 5'-phosphate
Step 1 of 1: pyridoxal 5'-phosphate synthase (EC 1.4.3.5). Genes: pdxH (PKB_1480, A0A024HEA7)
  pyridoxine 5'-phosphate + O2 = pyridoxal 5'-phosphate + H2O2 [RHEA:15149]
  pyridoxamine 5'-phosphate + O2 + H2O = pyridoxal 5'-phosphate + H2O2 + NH4(+) [RHEA:15817]
